AMP biosynthesis via de novo pathway in Pan paniscus

Class: Purine metabolism. Proteins placed by automatic annotation (unreviewed entries).

Sub-pathway: AMP from IMP
Step 1 of 2: adenylosuccinate synthase (EC 6.3.4.4). Genes: ENSPPAG00000030656.1 (A0A2R9ADI8), ADSS (A0A2R9B5Q0), ENSPPAG00000038367.1 (A0A2R9BMB5)
  IMP + L-aspartate + GTP = N(6)-(1,2-dicarboxyethyl)-AMP + GDP + phosphate + 2 H(+) [RHEA:15753]
Step 2 of 2: adenylosuccinate lyase (EC 4.3.2.2). Genes: ENSPPAG00000029448.1 (A0A2R9A5Q2)
  (2S)-2-[5-amino-1-(5-phospho-beta-D-ribosyl)imidazole-4-carboxamido]succinate = 5-amino-1-(5-phospho-beta-D-ribosyl)imidazole-4-carboxamide + fumarate [RHEA:23920]
  N(6)-(1,2-dicarboxyethyl)-AMP = fumarate + AMP [RHEA:16853]
